Organism: Maribacter algicola. Proteins placed by automatic annotation (unreviewed entries).

Member: 3,8-divinyl protochlorophyllide a 8-vinyl-reductase (NADPH) (EC 1.3.1.75). Genes: DZC72_11765 (A0A3R8RLR9)
  protochlorophyllide a + NADP(+) = 3,8-divinyl protochlorophyllide a + NADPH + H(+) [RHEA:48884]

Pathway: chlorophyll biosynthesis (porphyrin-containing compound metabolism) in Maribacter algicola.
